EMBL GEMs Gracilimonas tropica DSM 19535: genome-scale metabolic model of Gracilimonas tropica DSM 19535
Built automatically with CarveMe from the RefSeq genome (Machado et al. 2018, PMID 30192979).

The model has 1451 reactions, 1021 metabolites and 623 genes. Metabolites by compartment: cytosol 736, periplasm 158, extracellular space 127.
The model file names no subsystems; reactions are grouped by the subsystem or pathway that their identifiers have in BiGG, VMH, KEGG or MetaCyc, so a group may be only a fragment of its pathway.

Subsystems (reactions, genes):
- Exchange and demand reactions: 123, 0
- Glycerophospholipid metabolism: 120, 17
- Cofactor and Prosthetic Group Biosynthesis: 105, 94
- Cell Envelope Biosynthesis: 103, 39
- Nucleotide Salvage Pathway: 92, 49
- Transport, Inner Membrane: 83, 33
- Alternate Carbon Metabolism: 73, 64
- Transport, Outer Membrane Porin: 57, 3
- Membrane Lipid Metabolism: 51, 15
- Transport: 42, 30
- Murein Recycling: 31, 19
- Transport, extracellular: 31, 28
- Arginine and proline metabolism: 29, 23
- Inorganic Ion Transport and Metabolism: 29, 22
- Purine and Pyrimidine Biosynthesis: 24, 22
- Reactions with no subsystem: 23, 15
- Glycolysis / Gluconeogenesis: 22, 26
- Tyrosine, Tryptophan, and Phenylalanine Metabolism: 21, 20
- Valine, leucine, and isoleucine metabolism: 19, 14
- Methionine Metabolism: 19, 13
- Amino acids and related molecules: 16, 12
- Histidine metabolism: 15, 17
- Folate Metabolism: 14, 9
- Transport, Outer Membrane: 13, 6
- Oxidative Phosphorylation: 12, 12
- Threonine and Lysine Metabolism: 11, 13
- Murein Biosynthesis: 11, 6
- Citric Acid Cycle: 10, 11
- Cysteine Metabolism: 10, 13
- Nitrogen metabolism: 9, 7
- Glycine and Serine Metabolism: 9, 8
- Pentose phosphate pathway: 8, 6
- 4 hydroxyphenylacetate catabolism: 7, 2
- Lipids: 7, 5
- Pyruvate metabolism: 7, 5
- Alanine and Aspartate Metabolism: 7, 6
- Vitamins and Cofactor Biosynthesis: 6, 5
- Lysine metabolism: 6, 4
- Anaplerotic Reactions: 6, 6
- NAD Metabolism: 6, 5
- Tyrosine metabolism: 5, 3
- Aromatic Compounds Degradation, B Ketoadipate pathway: 5, 1
- Valine, leucine and isoleucine degradation: 5, 3
- Glutamate metabolism: 5, 5
- Nucleotides and nucleic acids: 4, 6
- Lysine biosynthesis: 4, 3
- Amino Acid Metabolism: 4, 2
- Carbohydrates and related molecules: 4, 1
- Methylglyoxal Metabolism: 4, 7
- Phosphate and sulfur: 4, 1
- Glyoxylate and dicarboxylate metabolism: 4, 4
- Pyrimidine metabolism: 4, 3
- Lipopolysaccharide Biosynthesis / Recycling: 4, 0
- Fatty Acid Degradation: 3, 3
- Nucleotide Metabolism: 3, 3
- Purine metabolism: 3, 2
- Starch metabolism: 3, 2
- Sulfur metabolism: 3, 1
- Other Amino Acid Metabolism: 3, 3
- Membrane bioenergetics: 3, 1
- Folate biosynthesis: 3, 2
- Polyprenyl Metabolism: 3, 2
- Fatty acid activation: 3, 3
- Fructose and mannose metabolism: 3, 2
- Central Metabolism: 3, 5
- Mannan Metabolism: 3, 1
- Fatty acid synthesis: 3, 2
- Nucleotides: 2, 3
- TCA cycle: 2, 2
- Glycerolipid metabolism: 2, 3
- Redox Metabolism: 2, 2
- Glycine, serine and threonine metabolism: 2, 1
- Riboflavin metabolism: 2, 2
- Terpenoid backbone biosynthesis: 2, 1
- Galactose metabolism: 2, 0
- Glucan Metabolism: 2, 1
- Glyoxylate Metabolism: 2, 1
- Glutathione metabolism: 2, 1
- Biomass and maintenance functions: 2, 3
- Gluconeogenesis: 2, 1
- Respiration: 2, 1
- Aromatic Compound degradation: 2, 1
- Glycine, serine, alanine, and threonine metabolism: 2, 2
- Ubiquinone and other terpenoid-quinone biosynthesis: 1, 1
- Benzoate degradation: 1, 1
- Propanoate metabolism: 1, 1
- Pyruvate Met: 1, 1
- IMP Biosynthesis: 1, 2
- Tryptophan metabolism: 1, 1
- Cellulose Metabolism: 1, 1
- Transport, ABC system: 1, 0
- Alternate Carbon and Nitrogen source, Amines and Polyamines Metabolism: 1, 0
- UTP/CTP de novo Synthesis: 1, 1
- Phenylacetyl-CoA pathway: 1, 3
- One carbon pool by folate: 1, 2
- Membrane Metabolism: 1, 0
- Glycogen Metabolism: 1, 1
- Butanoate metabolism: 1, 1
- Citrate cycle (TCA cycle): 1, 1
- Fatty acid elongation: 1, 2
- Channel-type facilitator: 1, 4
- Respiratory chain: 1, 1
- Laminarine Metabolism: 1, 1
- Starch and sucrose metabolism: 1, 3
- Inositol phosphate metabolism: 1, 1
- 1 2 Propanediol Catabolism: 1, 0
- Nicotinate and nicotinamide metabolism: 1, 1
- Other: 1, 0
- Phenylalanine metabolism: 1, 0
- Vitamin B6 metabolism: 1, 1
- Pyridoxine Metabolism: 1, 1
- Secondary transporters: 1, 1
- Glycogen and sucrose metabolism: 1, 1
- Alanine, aspartate and glutamate metabolism: 1, 1
- Lipopolysaccharide biosynthesis: 1, 1
- Cofactor and Prosthetic Group Metabolism: 1, 3
- Aminosugar metabolism: 1, 2

Biomass reaction Biomass reaction: 0.000215957 10-Formyltetrahydrofolate + 0.497466 L-Alanine + 0.000215957 S-Adenosyl-L-methionine + 0.286451 L-Arginine + 0.233442 L-Asparagine + 0.233442 L-Aspartate + 52.4155 ATP + 0.00504062 Calcium + 0.00504062 Chloride + 0.000557809 Coenzyme A + 9.68419e-05 Co2+ + 0.129292 CTP + 0.000686609 Cu2+ + 0.0886878 L-Cysteine + 0.0253397 DATP + 0.0261638 DCTP + 0.0261638 DGTP + 0.0253397 DTTP + 0.000215957 Flavin adenine dinucleotide oxidized + 0.00650293 Fe2+ + 0.00756142 Fe3+ + 0.254849 L-Glutamine + 0.254849 L-Glutamate + 0.59329 Glycine + 0.208303 GTP + 47.0666 H2O + 0.0917461 L-Histidine + 0.281354 L-Isoleucine + 0.189029 Potassium + 0.436303 L-Leucine + 0.332324 L-Lysine + 0.148832 L-Methionine + 0.00840103 Magnesium + 0.000215957 5,10-Methylenetetrahydrofolate + 0.000669178 Mn2+ + 9.68419e-05 Menaquinol 8 + 0.00177318 Nicotinamide adenine dinucleotide + 0.000432883 Nicotinamide adenine dinucleotide phosphate + 0.179414 L-Phenylalanine + 0.214074 L-Proline + 0.000215957 Pyridoxal 5'-phosphate + 0.000215957 Riboflavin + 0.208977 L-Serine + 0.004201 Sulfate + 0.000215957 5,6,7,8-Tetrahydrofolate + 0.000215957 Thiamine diphosphate + 0.245675 L-Threonine + 0.0550478 L-Tryptophan + 0.133541 L-Tyrosine + 0.0968419 Undecaprenyl-diphospho-N-acetylmuramoyl-(N-acetylglucosamine)-L-ala-D-glu-meso-2,6-diaminopimeloyl-D-ala-D-ala + 0.139553 UTP + 0.409798 L-Valine + 0.000330231 Zinc => 52.2462 ADP + 52.2462 H+ + 52.242 Phosphate + 0.749462 Diphosphate